MapMan bin: Protein translocation > mitochondrion > inner mitochondrion membrane TIM translocation system > component Tim23
Species: Coffea canephora
Database: MapMan bin assignment (PLAZA 5.0)
Identifier: 23.2.3.5
Parent bin: Protein translocation > mitochondrion > inner mitochondrion membrane TIM translocation system

Genes assigned to this bin (1):
- Cc04_g01650
